Pentose phosphate pathway in Acidimicrobium ferrooxidans DSM 10331

Genome GCF_000023265.1 (Actinomycetota); 6 of 8 orthologous groups present.

- Zwf, Glucose-6-phosphate dehydrogenase (COG0364; EC 1.1.1.49): AFER_RS02550 (WP_015797962.1, 458 aa), AFER_RS07865 (WP_041661782.1, 457 aa)
- Pgl, 6-phosphogluconolactonase (COG0363; EC 3.1.1.31): AFER_RS10925 (WP_015798335.1, 240 aa)
- Rpe, Ribulose-5-phosphate 3-epimerase (COG0036; EC 5.1.3.1): AFER_RS00845 (WP_015797639.1, 224 aa)
- RpiB, Ribose 5-phosphate isomerase B (COG0698; EC 5.3.1.6): AFER_RS06150 (WP_015798614.1, 156 aa)
- TktA, Transketolase (COG0021; EC 2.2.1.1): AFER_RS00850 (WP_015797640.1, 976 aa)
- TalB, Transaldolase (COG0176; EC 2.2.1.2): AFER_RS05170 (WP_015798433.1, 357 aa)
Not found in this genome: Gnd (COG0362), RpiA (COG0120)
